Cationic antimicrobial peptide (CAMP) resistance - Lysobacter soyae
KEGG pathway lsy01503
Organism: Lysobacter soyae (Prokaryotes > Bacteria > other Gammaproteobacteria > Lysobacter)
Genes are placed on KEGG's reference pathway by orthology. The organism may not use every step.
Only part of this genome's gene assignments is listed here.
Class: Human Diseases > Drug resistance: antimicrobial

## Interactions and regulation (reference wiring, genes placed by orthology)
- Key: -> activation, -| inhibition, => induced expression, =| repressed expression, --- binding, -+- dissociation, ..> indirect effect, -/- lost interaction, ... state change.
- lpxA -> KDO2-lipid A

## Genes
- lpxA (H8L67_07820): UDP-N-acetylglucosamine acyltransferase [K00677; EC 2.3.1.129]
- H8L67_05310: N-acetylmuramoyl-L-alanine amidase [K01448; EC 3.5.1.28]
